Cell Envelope Biosynthesis in Kytococcus aerolatus DSM 22179
Subsystem of EMBL GEMs Kytococcus aerolatus DSM 22179, a genome-scale metabolic model of Kytococcus aerolatus DSM 22179. It holds 58 reactions and 29 genes.
The model file names no subsystems; reactions are grouped by the subsystem or pathway that their identifiers have in BiGG, VMH, KEGG or MetaCyc, so a group may be only a fragment of its pathway.

- Acetoacetyl-ACP + H+ + NADPH <=> (3R)-3-Hydroxyacyl-[acyl-carrier protein] + NADP+ in the cytosol. 3-oxoacyl-[acyl-carrier-protein] reductase (n-C4:0) (EC 1.1.1.100), encoded by WP_088817741.1 or WP_088817871.1 or WP_088817981.1 or WP_088818897.1.
- (3R)-3-Hydroxyacyl-[acyl-carrier protein] => But-2-enoyl-[acyl-carrier protein] + H2O in the cytosol. 3-hydroxyacyl-[acyl-carrier-protein] dehydratase (n-C4:0) (EC 4.2.1.58), no gene assigned.
- But-2-enoyl-[acyl-carrier protein] + H+ + NADH => Butyryl-ACP (n-C4:0ACP) + NAD+ in the cytosol. Enoyl-[acyl-carrier-protein] reductase (NADH) (n-C4:0) (EC 2.3.1.-), no gene assigned.
- Butyryl-ACP (n-C4:0ACP) + H+ + Malonyl-[acyl-carrier protein] => 3-Oxohexanoyl-[acyl-carrier protein] + Acyl carrier protein + CO2 in the cytosol. 3-oxoacyl-[acyl-carrier-protein] synthase (n-C6:0) (EC 2.3.1.86), no gene assigned.
- 3-Oxohexanoyl-[acyl-carrier protein] + H+ + NADPH <=> (R)-3-Hydroxyhexanoyl-[acyl-carrier protein] + NADP+ in the cytosol. 3-oxoacyl-[acyl-carrier-protein] reductase (n-C6:0) (EC 2.3.1.86), encoded by WP_088817741.1 or WP_088817871.1 or WP_088817981.1 or WP_088818897.1.
- Acyl carrier protein + ATP + Tetradecanoate (n-C14:0) => AMP + Myristoyl-ACP (n-C14:0ACP) + Diphosphate in the cytosol. Acyl-[acyl-carrier-protein] synthetase (n-C14:0) (EC 6.2.1.20), encoded by WP_088819298.1.
- Acyl carrier protein + ATP + Tetradecenoate (n-C14:1) => AMP + Diphosphate + Cis-tetradec-7-enoyl-[acyl-carrier protein] (n-C14:1) in the cytosol. Acyl-[acyl-carrier-protein] synthetase  (n-C14:1) (EC 6.2.1.20), encoded by WP_088819298.1.
- Acyl carrier protein + ATP + Hexadecanoate (n-C16:0) => AMP + Palmitoyl-ACP (n-C16:0ACP) + Diphosphate in the cytosol. Acyl-[acyl-carrier-protein] synthetase  (n-C16:0) (EC 6.2.1.20), encoded by WP_088819298.1.
- Acyl carrier protein + ATP + Hexadecenoate (n-C16:1) => AMP + Cis-hexadec-9-enoyl-[acyl-carrier protein] (n-C16:1) + Diphosphate in the cytosol. Acyl-[acyl-carrier-protein] synthetase  (n-C16:1), encoded by WP_088819298.1.
- Acyl carrier protein + ATP + Octadecenoate (n-C18:1) => AMP + Cis-octadec-11-enoyl-[acyl-carrier protein] (n-C18:1) + Diphosphate in the cytosol. Acyl-[acyl-carrier-protein] synthetase  (n-C18:1), encoded by WP_088819298.1.
- Acyl carrier protein + ATP + Octadecanoate (n-C18:0) => AMP + Octadecanoyl-ACP (n-C18:0ACP) + Diphosphate in the cytosol. Acyl-[acyl-carrier-protein] synthetase  (n-C18:0) (EC 6.2.1.20), encoded by WP_088819298.1.
- Acyl carrier protein + ATP + Decanoate (n-C10:0) => AMP + Decanoyl-ACP (n-C10:0ACP) + Diphosphate in the cytosol. Acyl-[acyl-carrier-protein] synthetase  (n-C10:0) (EC 6.2.1.20), encoded by WP_088819298.1.
- Decanoyl-ACP (n-C10:0ACP) + H+ + Malonyl-[acyl-carrier protein] => 3-Oxododecanoyl-[acyl-carrier protein] + Acyl carrier protein + CO2 in the cytosol. 3-oxoacyl-[acyl-carrier-protein] synthase (n-C12:0) (EC 2.3.1.86), no gene assigned.
- 3-Oxododecanoyl-[acyl-carrier protein] + H+ + NADPH <=> (R)-3-Hydroxydodecanoyl-[acyl-carrier protein] + NADP+ in the cytosol. 3-oxoacyl-[acyl-carrier-protein] reductase (n-C12:0) (EC 2.3.1.86), encoded by WP_088817741.1 or WP_088817871.1 or WP_088817981.1 or WP_088818897.1.
- Acyl carrier protein + ATP + Octanoate (n-C8:0) => AMP + Octanoyl-ACP (n-C8:0ACP) + Diphosphate in the cytosol. Acyl-[acyl-carrier-protein] synthetase  (n-C8:0) (EC 6.2.1.), encoded by WP_088819298.1.
- H+ + Malonyl-[acyl-carrier protein] + Octanoyl-ACP (n-C8:0ACP) => 3-Oxodecanoyl-[acyl-carrier protein] + Acyl carrier protein + CO2 in the cytosol. 3-oxoacyl-[acyl-carrier-protein] synthase (n-C10:0) (EC 2.3.1.86), no gene assigned.
- 3-Oxodecanoyl-[acyl-carrier protein] + H+ + NADPH <=> (R)-3-Hydroxydecanoyl-[acyl-carrier protein] + NADP+ in the cytosol. 3-oxoacyl-[acyl-carrier-protein] reductase (n-C10:0) (EC 2.3.1.86), encoded by WP_088817741.1 or WP_088817871.1 or WP_088817981.1 or WP_088818897.1.
- 2 D-Alanine + ATP <=> ADP + D-Alanyl-D-alanine + H+ + Phosphate in the cytosol. D-alanine-D-alanine ligase (reversible) (EC 6.3.2.4), encoded by WP_088818656.1.
- D-Alanyl-D-alanine + ATP + UDP-N-acetylmuramoyl-L-alanyl-D-gamma-glutamyl-meso-2,6-diaminopimelate => ADP + H+ + Phosphate + UDP-N-acetylmuramoyl-L-alanyl-D-glutamyl-meso-2,6-diaminopimeloyl-D-alanyl-D-alanine in the cytosol. UDP-N-acetylmuramoyl-L-alanyl-D-glutamyl-meso-2,6-diaminopimeloyl-D-alanyl-D-alanine synthetase (EC 6.3.2.10), encoded by WP_088817401.1.
- Undecaprenyl phosphate + UDP-N-acetylmuramoyl-L-alanyl-D-glutamyl-meso-2,6-diaminopimeloyl-D-alanyl-D-alanine => Undecaprenyl-diphospho-N-acetylmuramoyl-L-alanyl-D-glutamyl-meso-2,6-diaminopimeloyl-D-alanyl-D-alanine + UMP in the cytosol. Phospho-N-acetylmuramoyl-pentapeptide-transferase (meso-2,6-diaminopimelate) (EC 2.7.8.13), encoded by WP_088817400.1.
- UDP-N-acetyl-D-glucosamine + Undecaprenyl-diphospho-N-acetylmuramoyl-L-alanyl-D-glutamyl-meso-2,6-diaminopimeloyl-D-alanyl-D-alanine => H+ + Undecaprenyl-diphospho-N-acetylmuramoyl-(N-acetylglucosamine)-L-ala-D-glu-meso-2,6-diaminopimeloyl-D-ala-D-ala + UDP in the cytosol. UDP-N-acetylglucosamine-N-acetylmuramyl-(pentapeptide)pyrophosphoryl-undecaprenol N-acetylglucosamine transferase (EC 2.4.1.227), encoded by WP_088817397.1.
- Undecaprenyl-diphospho-N-acetylmuramoyl-(N-acetylglucosamine)-L-ala-D-glu-meso-2,6-diaminopimeloyl-D-ala-D-ala [cytosol] <=> Undecaprenyl-diphospho-N-acetylmuramoyl-(N-acetylglucosamine)-L-ala-D-glu-meso-2,6-diaminopimeloyl-D-ala-D-ala [extracellular space]. PBP substrate translocator, encoded by WP_088817263.1.
- ATP [cytosol] + CoA [cytosol] + Decanoate (n-C10:0) [periplasm] + H+ [periplasm] => AMP [cytosol] + Decanoyl-CoA (n-C10:0CoA) [cytosol] + H+ [cytosol] + Diphosphate [cytosol]. Fatty-acid-CoA ligase (decanoate transport via vectoral Co-A coupling), encoded by WP_088817761.1.
- Decanoyl-CoA (n-C10:0CoA) + H2O => CoA + Decanoate (n-C10:0) + H+ in the cytosol. Fatty-acid-CoA thioesterase (decanoate) (EC 3.1.2.2), encoded by WP_088818836.1.
- ATP [cytosol] + CoA [cytosol] + Dodecanoate (n-C12:0) [periplasm] + H+ [periplasm] => AMP [cytosol] + Dodecanoyl-CoA (n-C12:0CoA) [cytosol] + H+ [cytosol] + Diphosphate [cytosol]. Fatty-acid-CoA ligase (dodecanoate transport via vectoral Co-A coupling), encoded by WP_088817761.1.
- Dodecanoyl-CoA (n-C12:0CoA) + H2O => CoA + Dodecanoate (n-C12:0) + H+ in the cytosol. Fatty-acid-CoA thioesterase (dodecanoate) (EC 3.1.2.2), encoded by WP_088818836.1.
- ATP [cytosol] + CoA [cytosol] + H+ [periplasm] + Tetradecanoate (n-C14:0) [periplasm] => AMP [cytosol] + H+ [cytosol] + Diphosphate [cytosol] + Tetradecanoyl-CoA (n-C14:0CoA) [cytosol]. Fatty-acid-CoA ligase (tetradecanoate transport via vectoral Co-A coupling), encoded by WP_088817761.1.
- H2O + Tetradecanoyl-CoA (n-C14:0CoA) => CoA + H+ + Tetradecanoate (n-C14:0) in the cytosol. Fatty-acid-CoA thioesterase (tetradecanoate) (EC 3.1.2.2), encoded by WP_088817184.1 or WP_088818836.1.
- ATP [cytosol] + CoA [cytosol] + H+ [periplasm] + Tetradecenoate (n-C14:1) [periplasm] => AMP [cytosol] + H+ [cytosol] + Diphosphate [cytosol] + Tetradecenoyl-CoA (n-C14:1CoA) [cytosol]. Fatty-acid-CoA ligase (tetradecenoate transport via vectoral Co-A coupling), encoded by WP_088817761.1.
- H2O + Tetradecenoyl-CoA (n-C14:1CoA) => CoA + H+ + Tetradecenoate (n-C14:1) in the cytosol. Fatty-acid-CoA thioesterase (tetradecenoate), encoded by WP_088818836.1.
- ATP [cytosol] + CoA [cytosol] + H+ [periplasm] + Hexadecanoate (n-C16:0) [periplasm] => AMP [cytosol] + H+ [cytosol] + Palmitoyl-CoA (n-C16:0CoA) [cytosol] + Diphosphate [cytosol]. Fatty-acid-CoA ligase (hexadecanoate transport via vectoral Co-A coupling), encoded by WP_088817761.1.
- H2O + Palmitoyl-CoA (n-C16:0CoA) => CoA + H+ + Hexadecanoate (n-C16:0) in the cytosol. Fatty-acid-CoA thioesterase (hexadecanoate) (EC 3.1.2.22), encoded by WP_088817184.1 or WP_088818836.1.
- ATP [cytosol] + CoA [cytosol] + H+ [periplasm] + Hexadecenoate (n-C16:1) [periplasm] => AMP [cytosol] + H+ [cytosol] + Hexadecenoyl-CoA (n-C16:1CoA) [cytosol] + Diphosphate [cytosol]. Fatty-acid-CoA ligase (hexadecenoate transport via vectoral Co-A coupling), encoded by WP_088817761.1.
- H2O + Hexadecenoyl-CoA (n-C16:1CoA) => CoA + H+ + Hexadecenoate (n-C16:1) in the cytosol. Fatty-acid-CoA thioesterase (hexadecenoate), encoded by WP_088817184.1 or WP_088818836.1.
- ATP [cytosol] + CoA [cytosol] + H+ [periplasm] + Octadecanoate (n-C18:0) [periplasm] => AMP [cytosol] + H+ [cytosol] + Diphosphate [cytosol] + Stearoyl-CoA (n-C18:0CoA) [cytosol]. Fatty-acid-CoA ligase (octadecanoate transport via vectoral Co-A coupling), encoded by WP_088817761.1.
- H2O + Stearoyl-CoA (n-C18:0CoA) => CoA + H+ + Octadecanoate (n-C18:0) in the cytosol. Fatty-acid-CoA thioesterase (octadecanoate) (EC 3.1.2.2), encoded by WP_088818836.1.
- ATP [cytosol] + CoA [cytosol] + H+ [periplasm] + Octadecenoate (n-C18:1) [periplasm] => AMP [cytosol] + H+ [cytosol] + Octadecenoyl-CoA (n-C18:1CoA) [cytosol] + Diphosphate [cytosol]. Fatty-acid-CoA ligase (octadecenoate transport via vectoral Co-A coupling), encoded by WP_088817761.1.
- H2O + Octadecenoyl-CoA (n-C18:1CoA) => CoA + H+ + Octadecenoate (n-C18:1) in the cytosol. Fatty-acid-CoA thioesterase (octadecenoate), encoded by WP_088818836.1.
- ATP [cytosol] + CoA [cytosol] + H+ [periplasm] + Hexanoate (n-C6:0) [periplasm] => AMP [cytosol] + H+ [cytosol] + Hexanoyl-CoA (n-C6:0CoA) [cytosol] + Diphosphate [cytosol]. Fatty-acid-CoA ligase (hexanoate transport via vectoral Co-A coupling), encoded by WP_088817761.1.
- H2O + Hexanoyl-CoA (n-C6:0CoA) => CoA + H+ + Hexanoate (n-C6:0) in the cytosol. Fatty-acid-CoA thioesterase (hexanoate), encoded by WP_088818836.1.
- ATP [cytosol] + CoA [cytosol] + H+ [periplasm] + Octanoate (n-C8:0) [periplasm] => AMP [cytosol] + H+ [cytosol] + Octanoyl-CoA (n-C8:0CoA) [cytosol] + Diphosphate [cytosol]. Fatty-acid-CoA ligase (octanoate transport via vectoral Co-A coupling), encoded by WP_088817761.1.
- H2O + Octanoyl-CoA (n-C8:0CoA) => CoA + H+ + Octanoate (n-C8:0) in the cytosol. Fatty-acid-CoA thioesterase (octanoate), encoded by WP_088818836.1.
- Acetyl-CoA + D-Glucosamine 1-phosphate => N-Acetyl-D-glucosamine 1-phosphate + CoA + H+ in the cytosol. Glucosamine-1-phosphate N-acetyltransferase (EC 2.3.1.157), encoded by WP_088819057.1.
- N-Acetyl-D-glucosamine 1-phosphate + H+ + UTP => Diphosphate + UDP-N-acetyl-D-glucosamine in the cytosol. UDP-N-acetylglucosamine diphosphorylase (EC 2.7.7.23), encoded by WP_088819057.1.
- Phosphoenolpyruvate + UDP-N-acetyl-D-glucosamine => Phosphate + UDP-N-acetyl-3-O-(1-carboxyvinyl)-D-glucosamine in the cytosol. UDP-N-acetylglucosamine 1-carboxyvinyltransferase (EC 2.5.1.7), encoded by WP_088817318.1.
- H+ + NADPH + UDP-N-acetyl-3-O-(1-carboxyvinyl)-D-glucosamine => NADP+ + UDP-N-acetylmuramate in the cytosol. UDP-N-acetylenolpyruvoylglucosamine reductase (EC 1.3.1.98), encoded by WP_088817736.1.
- L-Alanine + ATP + UDP-N-acetylmuramate => ADP + H+ + Phosphate + UDP-N-acetylmuramoyl-L-alanine in the cytosol. UDP-N-acetylmuramoyl-L-alanine synthetase (EC 6.3.2.8), encoded by WP_088817396.1.
- ATP + D-Glutamate + UDP-N-acetylmuramoyl-L-alanine => ADP + H+ + Phosphate + UDP-N-acetylmuramoyl-L-alanyl-D-glutamate in the cytosol. UDP-N-acetylmuramoyl-L-alanyl-D-glutamate synthetase (EC 6.3.2.9), encoded by WP_088817399.1.
- Meso-2,6-Diaminoheptanedioate + ATP + UDP-N-acetylmuramoyl-L-alanyl-D-glutamate => ADP + H+ + Phosphate + UDP-N-acetylmuramoyl-L-alanyl-D-gamma-glutamyl-meso-2,6-diaminopimelate in the cytosol. UDP-N-acetylmuramoyl-L-alanyl-D-glutamyl-meso-2,6-diaminopimelate synthetase (EC 6.3.2.13), encoded by WP_088818358.1.
- D-Glucose 1-phosphate + H+ + UTP => Diphosphate + UDPglucose in the cytosol. UTP-glucose-1-phosphate uridylyltransferase (irreversible) (EC 2.7.7.9), encoded by WP_088818330.1.
- H2O + 2 NAD+ + UDPglucose => 3 H+ + 2 NADH + UDP-D-glucuronate in the cytosol. UDPglucose 6-dehydrogenase (EC 1.1.1.22), encoded by WP_088818154.1 or WP_088818163.1.
- D-Fructose 6-phosphate + L-Glutamine => D-Glucosamine 6-phosphate + L-Glutamate in the cytosol. Glutamine-fructose-6-phosphate transaminase (EC 2.6.1.16), encoded by WP_088819288.1.
- D-Glucosamine 1-phosphate <=> D-Glucosamine 6-phosphate in the cytosol. Phosphoglucosamine mutase (EC 5.4.2.10), no gene assigned.
- D-Glutamate <=> L-Glutamate in the cytosol. Glutamate racemase (EC 5.1.1.3), encoded by WP_088818591.1.
- H2O + 1D-myo-Inositol 1-phosphate => Myo-Inositol + Phosphate in the cytosol. Myo-inositol 1-phosphatase (EC 3.1.3.25), encoded by WP_088818264.1 or WP_088818947.1.
- H2O + Undecaprenyl diphosphate => H+ + Phosphate + Undecaprenyl phosphate in the cytosol. Undecaprenyl-diphosphatase, encoded by WP_088818532.1.
- GDP-D-mannose + H2O => GMP + 2 H+ + D-Mannose 1-phosphate in the cytosol. GDP-mannose phyrophosphatase (EC 3.6.1.21), no gene assigned.
- GDP + H+ + D-Mannose 1-phosphate => GDP-D-mannose + Phosphate in the cytosol. Mannose-1-phosphate guanylyltransferase (GDP) (EC 2.7.7.22), encoded by WP_088817523.1 or WP_088818418.1.